Trehalose biosynthesis in Maribacter luteus

Class: Glycan biosynthesis. Proteins placed by automatic annotation (unreviewed entries).

Member: alpha,alpha-trehalose-phosphate synthase (UDP-forming) (EC 2.4.1.15). Genes: GJ691_18425 (A0A6I2MUK0)
  D-glucose 6-phosphate + UDP-alpha-D-glucose = alpha,alpha-trehalose 6-phosphate + UDP + H(+) [RHEA:18889]
